Organism: Prasinoderma coloniale
Source: MapMan bin assignment (PLAZA 5.0)

Genes assigned to this bin (1):
- PRCOL_00002490

MapMan bin: Protein biosynthesis > organelle machinery > mitochondrial ribosome > small ribosomal subunit proteome > component mtRPS21 or psRPS21
Identifier: 17.7.1.2.18
Parent bin: Protein biosynthesis > organelle machinery > mitochondrial ribosome > small ribosomal subunit proteome
